Organism: Sylvia atricapilla. Proteins placed by automatic annotation (unreviewed entries).

Other members. Genes: Papss1 (SYLATR_R08733, A0A7K7DW09), Papss2 (SYLATR_R04511, A0A7K7E5D8)

Pathway: sulfate assimilation (sulfur metabolism) in Sylvia atricapilla.
